Clade-specific metabolism > Brassicaceae
Trochodendron aralioides, MapMan bin assignment (PLAZA 5.0)

Identifier: 30.1
Parent bin: Clade-specific metabolism
Child terms with annotated genes: Clade-specific metabolism > Brassicaceae > glucosinolate biosynthesis (18); Clade-specific metabolism > Brassicaceae > glucosinolate degradation (3)

Clade-specific metabolism > Brassicaceae > glucosinolate biosynthesis (18):
- TAR625G0262
- TAR369G0735
- TAR626G0810
- TAR622G1339
- TAR629G1833
- TAR369G0899
- TAR374G0690
- TAR381G0195
- TAR383G0652
- TAR625G0460
- TAR626G0992
- TAR636G1963
- TAR362G0704
- TAR383G0818
- TAR636G1834
- TAR628G0261
- TAR633G1760
- TAR383G0501

Clade-specific metabolism > Brassicaceae > glucosinolate degradation (3):
- TAR633G2089
- TAR633G2179
- TAR633G2341
